A KEGG organism pathway
Organism: Hyperthermus butylicus (Prokaryotes > Archaea > Thermoproteota > Hyperthermus)
Projected from a reference pathway through KEGG orthologs, so not all of it need apply to this organism.

Interactions and regulation (reference wiring, genes placed by orthology):
- Orthophosphate is linked to the complex of Hbut_0637 [pstB] + Hbut_0636 [pstA] + Hbut_0635 [pstC] + Hbut_0634 [pstS] (relation type not given).
- Tungstate is linked to the complex of Hbut_0333 [tupC] + Hbut_0334 [tupB] + Hbut_0335 [tupA] (relation type not given).
- Thiamine is linked to the complex of Hbut_0325 [thiP] + Hbut_0326 [thiB] (relation type not given).
- Fe3+ is linked to the complex of Hbut_0065 [afuC] + Hbut_0066 [afuB]/Hbut_0406 [afuB] + Hbut_0067 [afuA] (relation type not given).
- Molybdate is linked to the complex of Hbut_0377 [modC] + Hbut_0376 [modB] + Hbut_0375 [modA] (relation type not given).
- Heme is linked to Hbut_1512 [ccmC] (relation type not given).
- Maltose/Maltodextrin is linked to Hbut_0308 [msmX]/Hbut_0812 [msmX] (relation type not given).
- Galactose oligosaccharide/Cyclomaltodextrin/Maltodextrin is linked to Hbut_0308 [msmX]/Hbut_0812 [msmX] (relation type not given).
- L-Valine/L-Leucine/L-Isoleucine is linked to the complex of Hbut_0613 [livF] + Hbut_0614 [livG] + Hbut_0616 [livK] (relation type not given).
- Melibiose/Raffinose/Isomaltotriose is linked to Hbut_0308 [msmX]/Hbut_0812 [msmX] (relation type not given).
- Mannitol/D-Sorbitol is linked to Hbut_0308 [msmX]/Hbut_0812 [msmX] (relation type not given).
- Sucrose/Maltose/alpha,alpha-Trehalose is linked to Hbut_0308 [msmX]/Hbut_0812 [msmX] (relation type not given).
- Cellobiose is linked to Hbut_0308 [msmX]/Hbut_0812 [msmX] (relation type not given).
- alpha-1,5-L-Arabinobiose/alpha-1,5-L-Arabinotriose/alpha-1,5-L-Arabinotetraose is linked to Hbut_0308 [msmX]/Hbut_0812 [msmX] (relation type not given).
- Chitobiose is linked to Hbut_0308 [msmX]/Hbut_0812 [msmX] (relation type not given).
- D-Glucose/D-Mannose is linked to Hbut_0308 [msmX]/Hbut_0812 [msmX] (relation type not given).
- Adenosine/Inosine/Uridine is linked to the complex of Hbut_0298 [bmpA]/Hbut_1418 [bmpA] + Hbut_0096 [nupC]/Hbut_1415 [nupC] + Hbut_0098 [nupA]/Hbut_1417 [nupA] + Hbut_0097 [nupB]/Hbut_1416 [nupB] (relation type not given).
- Cobalt ion is linked to the complex of Hbut_0240 [cbiQ] + Hbut_0242 [cbiM] + Hbut_0239 [cbiO] + Hbut_0241 [cbiN] (relation type not given).
- Nickel is linked to the complex of Hbut_0240 [cbiQ] + Hbut_0242 [cbiM] + Hbut_0239 [cbiO] (relation type not given).
- Inositol 1-phosphate is linked to the complex of Hbut_1466 [inoK] + Hbut_1465 [inoG] + Hbut_1464 [inoF] + Hbut_1463 [inoE] (relation type not given).

Genes:
- Hbut_0335: ABC-type tungstate transport system, permease component, TupB [K05772]
- Hbut_0334: ABC-type tungstate transport system, periplasmic component, TupA [K05773]
- Hbut_0333: predicted ABC transporter [K06857; EC 7.3.2.6]
- Hbut_0375: ABC-type molybdate transport system, periplasmic component, ModA [K02020]
- Hbut_0376: ABC-type molybdate transport system, permease component, ModB [K02018]
- Hbut_0377: ABC (ATP-binding cassette) transporter domain [K02017; EC 7.3.2.5]
- Hbut_0067: ABC-type Fe3+ transport system, periplasmic component [K02012]
- Hbut_0066: ABC-type Fe3+ transport - permease [K02011]
- Hbut_0406: ABC-type Fe3+ transport permease, ThiP [K02011]
- Hbut_0065: ABC-type, ATP binding, spermidine/spermine transporter, PotA [K02010; EC 7.2.2.7]
- Hbut_0326: Thiamine-binding, periplasmic protein [K02064]
- Hbut_0325: ABC-type iron(III) transport system, permease component [K02063]
- Hbut_0308: Maltose/maltodextrin import ATP-binding protein [K10112; EC 7.5.2.-]
- Hbut_0812: predicted ABC transporter [K10112; EC 7.5.2.-]
- Hbut_0298: uncharacterized ABC-type transport system, periplasmic component/surface lipoprotein [K07335]
- Hbut_1418: predicted ABC transporter [K07335]
- Hbut_0097: ABC-type uncharacterized transport, permease [K23535]
- Hbut_1416: predicted ABC transporter [K23535]
- Hbut_0096: ABC-transporter, permease component [K23536]
- Hbut_1415: predicted ABC transporter [K23536]
- Hbut_0098: ribose ABC transporter ATP-binding protein, RbsA-1 [K23537]
- Hbut_1417: predicted ABC transporter [K23537]
- Hbut_1463: predicted transporter [K17237]
- Hbut_1464: ABC-type sugar transport system [K17238]
- Hbut_1465: ABC-type sugar transport system [K17239]
- Hbut_1466: Maltose/maltodextrin import ATP-binding protein [K17240]
- Hbut_0634: ABC-type phosphate transport, periplasmic protein [K02040]
- Hbut_0635: ABC-type phosphate transport, permease [K02037]
- Hbut_0636: ABC-type phosphate transport, permease [K02038]
- Hbut_0637: phosphate import ATP-binding protein [K02036; EC 7.3.2.1]
- Hbut_0616: ABC-type branched-chain amino acid transport, periplasmic component [K01999]
- Hbut_0614: High-affinity branched-chain amino acid transport ATP-binding protein [K01995]
- Hbut_0613: High-affinity branched-chain amino acid transport ATP-binding protein F [K01996]
- Hbut_0241: hypothetical protein [K02009]
- Hbut_0242: ABC-type Co2+ transport, permease (CbiM) [K02007]
- Hbut_0240: putative cobalt transport protein [K02008]
- Hbut_0239: ABC-type cobalt transport system, ATPase (CbiO) [K02006]
- Hbut_1512: predicted ABC transporter [K02195]

Compounds on the reference map, across all species:
Orthophosphate; L-Glutamate; D-Glucose; Heme; Manganese; Glycine; Zinc cation; L-Alanine; L-Lysine; L-Aspartate; Glutathione; Sulfate; L-Arginine; L-Glutamine; L-Serine; Copper; L-Ornithine; L-Phenylalanine; Urea; Nitrite; Sucrose; sn-Glycerol 3-phosphate; D-Fructose; Oligopeptide; Dipeptide; Choline; Glycerol; Biotin; D-Ribose; L-Leucine; Putrescine; L-Histidine; myo-Inositol; N-Acetyl-D-glucosamine; L-Proline; L-Amino acid; D-Mannose; Cobalt ion; D-Xylose; L-Valine; Cellobiose; L-Threonine; Maltose; Adenosine; Lactose; Nitrate; Taurine; Riboflavin; L-Arabinose; HCO3-; Nickel; Inosine; Uridine; Spermidine; Thiosulfate; Deoxyguanosine; D-Galacturonate; Lipopolysaccharide; Thiamine; Xylitol; Guanosine; Mannitol; L-Isoleucine; 5-Aminolevulinate; Pectate; Cytidine; Carnitine; L-Cystine; Raffinose; Erythritol; Deoxyuridine; Deoxyadenosine; Betaine; D-Sorbitol; D-Methionine; Phospholipid; Deoxycytidine; Choline sulfate; Cyclomaltodextrin; alpha,alpha-Trehalose; Orthophosphoric monoester; Hydroxyproline; Inositol 1-phosphate; 4-Trimethylammoniobutanoate; 4-Amino-5-hydroxymethyl-2-methylpyrimidine; Sodium cation; Cyanate; D-Allose; Phthalate; Xylobiose; Bacitracin; Chitobiose; Nopaline; D-Rhamnose; Xanthosine; Lipoprotein; Maltotriose; Maltodextrin; Oleandomycin; Isomaltotriose; Digalacturonate; 2-Aminoethylphosphonate; Galactose oligosaccharide; Methyl beta-D-galactoside; (E)-4-(Trimethylammonio)but-2-enoate; Octopine; Ciprofloxacin; Melibiose; Deoxyinosine; Vitamin B12; Fe(III)hydroxamate; Fe(III)dicitrate; Fe-enterobactin; Molybdate; Norfloxacin; Capsular polysaccharide; Lipo-oligosaccharide; Teichoic acid; Hemine; Sparfloxacin; Moxifloxacin; Polymyxin B; Colistin sulfate; Fe2+; Fe3+; Alkanesulfonate; Coelichelin; AI-2; Mannopine; Nickel(2+); N-Formyl-4-amino-5-aminomethyl-2-methylpyrimidine; alpha-1,5-L-Arabinobiose; alpha-1,5-L-Arabinotriose; alpha-1,5-L-Arabinotetraose; Aldotetraouronic acid; Tungstate; D-Galactofuranose; S-Methyl-L-cysteine; Maltotetraose

Name of this pathway: ABC transporters - Hyperthermus butylicus
KEGG pathway hbu02010
Class: Environmental Information Processing > Membrane transport

The ATP-binding cassette (ABC) transporters form one of the largest known protein families, and are widespread in bacteria, archaea, and eukaryotes. They couple ATP hydrolysis to active transport of a wide variety of substrates such as ions, sugars, lipids, sterols, peptides, proteins, and drugs. The structure of a prokaryotic ABC transporter usually consists of three components; typically two integral membrane proteins each having six transmembrane segments, two peripheral proteins that bind and hydrolyze ATP, and a periplasmic (or lipoprotein) substrate-binding protein. Many of the genes for the three components form operons as in fact observed in many bacterial and archaeal genomes. On the other hand, in a typical eukaryotic ABC transporter, the membrane spanning protein and the ATP-binding protein are fused, forming a multi-domain protein with the membrane-spanning domain (MSD) and the nucleotide-binding domain (NBD).
